Starch and sucrose metabolism - Methylocella tundrae
KEGG pathway mtun00500
Organism: Methylocella tundrae (Prokaryotes > Bacteria > Alphaproteobacteria > Methylocella)
Derived from the reference map by orthology, which does not show that the pathway is active here.
Class: Metabolism > Carbohydrate metabolism

Trehalose biosynthesis, D-glucose-1P => trehalose (module M00565, complete in this genome)
Step 1: D-Glucose 1-phosphate => ADP-glucose. ATP + D-Glucose 1-phosphate <=> Diphosphate + ADP-glucose (R00948, EC 2.7.7.27). Catalysed by glucose-1-phosphate adenylyltransferase: glgC (MTUNDRAET4_1286).
Step 2: ADP-glucose => Amylose. ADP-glucose + Amylose <=> ADP + Amylose (R02421, EC 2.4.1.21). Catalysed by starch synthase: glgA (MTUNDRAET4_1287).
Step 3: Amylose <=> Starch (R02110, EC 2.4.1.18). Catalysed by 1,4-alpha-glucan branching enzyme: glgB (MTUNDRAET4_1285).
Step 4: Starch => Maltodextrin. Starch + n H2O <=> (n+1) Maltodextrin (R11261, EC 3.2.1.68). Catalysed by isoamylase: glgX (MTUNDRAET4_1661).
Step 5: Maltodextrin <=> 1-alpha-D-[(1->4)-alpha-D-Glucosyl](n-1)-alpha-D-glucopyranoside (R01824, EC 5.4.99.15). Catalysed by (1->4)-alpha-D-glucan 1-alpha-D-glucosylmutase: MTUNDRAET4_1681.
Step 6: 1-alpha-D-[(1->4)-alpha-D-Glucosyl](n-1)-alpha-D-glucopyranoside => alpha,alpha-Trehalose. 1-alpha-D-[(1->4)-alpha-D-Glucosyl](n-1)-alpha-D-glucopyranoside + H2O <=> alpha,alpha-Trehalose + Maltodextrin (R11256, EC 3.2.1.141). Catalysed by maltooligosyltrehalose trehalohydrolase: treZ (MTUNDRAET4_1680).

Glycogen degradation, glycogen => glucose-6P (module M00855, partly present)
Step 1: Starch => D-Glucose 1-phosphate. Starch + Orthophosphate <=> Amylose + D-Glucose 1-phosphate (R02111, EC 2.4.1.1). Catalysed by glycogen phosphorylase: glgP (MTUNDRAET4_1284); glycogen debranching enzyme: MTUNDRAET4_1289.
Step 2: D-Glucose 1-phosphate <=> D-Glucose 6-phosphate (R08639, EC 5.4.2.2). Catalysed by phosphoglucomutase: pgm (MTUNDRAET4_1288); phosphomannomutase / phosphoglucomutase: MTUNDRAET4_2906.

Further reactions
- D-Glucose 1-phosphate => UDP-glucose. UTP + D-Glucose 1-phosphate <=> Diphosphate + UDP-glucose (R00289, EC 2.7.7.9). Catalysed by UTP--glucose-1-phosphate uridylyltransferase: exoN (MTUNDRAET4_2252).
- D-Glucose 1-phosphate => CDP-glucose. CTP + D-Glucose 1-phosphate <=> Diphosphate + CDP-glucose (R00956, EC 2.7.7.33). Catalysed by glucose-1-phosphate cytidylyltransferase: rfbF (MTUNDRAET4_2437).
- D-Glucose => D-Glucose 6-phosphate. ATP + D-Glucose <=> ADP + D-Glucose 6-phosphate (R00299, EC 2.7.1.2). Catalysed by glucokinase: MTUNDRAET4_0217.
- D-Glucose 6-phosphate <=> D-Fructose 6-phosphate (R00771, EC 5.3.1.9). Catalysed by glucose-6-phosphate isomerase: pgi (MTUNDRAET4_3167).
- UDP-glucose + D-Glucose 6-phosphate => alpha,alpha'-Trehalose 6-phosphate. UDP-glucose + alpha-D-Glucose 6-phosphate <=> UDP + alpha,alpha'-Trehalose 6-phosphate (R02737, EC 2.4.1.15). Catalysed by trehalose 6-phosphate synthase: otsA (MTUNDRAET4_4287).
- alpha,alpha'-Trehalose 6-phosphate => alpha,alpha-Trehalose. alpha,alpha'-Trehalose 6-phosphate + H2O <=> alpha,alpha-Trehalose + Orthophosphate (R02778, EC 3.1.3.12). Catalysed by trehalose 6-phosphate phosphatase: MTUNDRAET4_0261.
- Cellobiose => D-Glucose. Cellobiose + H2O <=> 2 D-Glucose (R00306, EC 3.2.1.21). Catalysed by beta-glucosidase: MTUNDRAET4_0844.
- Cellodextrin => Cellobiose + D-Glucose. Cellodextrin + (n-2) H2O <=> (n-2) D-Glucose + Cellobiose (R02887, EC 3.2.1.21). Catalysed by beta-glucosidase: MTUNDRAET4_0844.
- Starch => D-Glucose. Starch + H2O <=> D-Glucose + Starch (R01790, EC 3.2.1.3). Catalysed by glucoamylase: MTUNDRAET4_0841.
- Starch <=> Dextrin + Maltose (R02112, EC 3.2.1.1). Catalysed by maltose alpha-D-glucosyltransferase / alpha-amylase: treS (MTUNDRAET4_4288).
- Maltose => D-Glucose. Maltose + H2O <=> 2 D-Glucose (R00028, EC 3.2.1.20). Catalysed by alpha-glucosidase: aglA (MTUNDRAET4_1272).
- Maltose <=> alpha,alpha-Trehalose (R01557, EC 5.4.99.16). Catalysed by maltose alpha-D-glucosyltransferase / alpha-amylase: treS.
- Dextrin => D-Glucose. Dextrin + H2O <=> D-Glucose + Dextrin (R01791, EC 3.2.1.3). Catalysed by glucoamylase: MTUNDRAET4_0841.
- Maltodextrin => Maltose. Maltodextrin + H2O <=> Maltose (R11262, EC 3.2.1.1). Catalysed by maltose alpha-D-glucosyltransferase / alpha-amylase: treS.
- Sucrose => D-Glucose + D-Fructose. Sucrose + H2O <=> D-Fructose + D-Glucose (R00801, EC 3.2.1.20). Catalysed by alpha-glucosidase: aglA.
- D-Fructose => D-Fructose 6-phosphate. ATP + D-Fructose <=> ADP + D-Fructose 6-phosphate (R00760, EC 2.7.1.4). Catalysed by fructokinase: mak (MTUNDRAET4_1204).
- beta-D-Glucoside => D-Glucose. beta-D-Glucoside + H2O <=> D-Glucose + ROH (R03527, EC 3.2.1.21). Catalysed by beta-glucosidase: MTUNDRAET4_0844.

Modules complete in this genome
- Trehalose biosynthesis, D-glucose-1P => trehalose (M00565)
- Glycogen biosynthesis, glucose-1P => glycogen/starch (M00854)
